Amino acid metabolism > biosynthesis > aspartate family > aspartate-derived amino acids > isoleucine > methionine gamma-lyase
Oryza sativa Kitaake, MapMan bin assignment (PLAZA 5.0)

Identifier: 4.1.2.2.8.2
Parent bin: Amino acid metabolism > biosynthesis > aspartate family > aspartate-derived amino acids > isoleucine

Genes assigned to this bin (1):
- OsKitaake10g159800
